Protein homeostasis > ubiquitin-proteasome system > ubiquitin-fold protein conjugation > RUB/NEDD8 conjugation (neddylation) > ubiquitin-fold protein (RUB)
Medicago truncatula, MapMan bin assignment (PLAZA 5.0)

Identifier: 19.2.2.3.1
Parent bin: Protein homeostasis > ubiquitin-proteasome system > ubiquitin-fold protein conjugation > RUB/NEDD8 conjugation (neddylation)

Genes assigned to this bin (1):
- Medtr5g092700
